# Regulation of actin cytoskeleton - Peromyscus leucopus (white-footed mouse)
KEGG pathway pleu04810
Organism: Peromyscus leucopus (white-footed mouse) (Eukaryotes > Animals > Mammals > Rodents)
Genes are placed on KEGG's reference pathway by orthology. The organism may not use every step.
Class: Cellular Processes > Cell motility

Interactions and regulation (reference wiring, genes placed by orthology):
* Key: -> activation, -| inhibition, => induced expression, =| repressed expression, --- binding, -+- dissociation, ..> indirect effect, -/- lost interaction, ... state change.
* 1-Acyl-sn-glycerol 3-phosphate -> Lpar1 group (Lpar1, Lpar4, Lpar5, 114682879 [LPAR2], 114686692 [LPAR2])
* Lpar1 group -> Gna12/Gna13
* Gna12/Gna13 -> Arhgef1/Arhgef12
* Arhgef1/Arhgef12 -> Rhoa/114700910 [RHOA]
* Rhoa/114700910 [RHOA] -> Rock1/Rock2; 114696996 [DIAPH2]
* Rhoa/114700910 [RHOA] -| Rac1/Rac2/Rac3
* Rac1/Rac2/Rac3 -> Iqgap1 group (Iqgap1, Iqgap3, Iqgap2, 114706423 [IQGAP1]); Baiap2; Pak1 group (Pak1, Pak2, Pak3, Pak4, Pak5, Pak6)
* Rac1/Rac2/Rac3 -| the complex of Abi2 + Nckap1l/Nckap1/114697939 [NCKAP1] + Cyfip2/Cyfip1
* Pak1 group phosphorylates Arhgef6/Arhgef7 and Limk1/Limk2
* Pak1 group -| Mylk4 group (Mylk4, Mylk, Mylk2, Mylk3) (phosphorylation)
* Arhgef6/Arhgef7 -> Git1; Rac1/Rac2/Rac3
* Arhgef6/Arhgef7 -| Arhgef1/Arhgef12
* Git1 -| Pxn
* Mylk4 group phosphorylates Myl7 group (Myl7, Myl9, Myl10, Myl11, 114704572 [MYL2], 114696413 [MYL12], 114696416 [MYL12])
* Limk1/Limk2 -| Cfl2/Cfl1/114704956 [CFL] (phosphorylation)
* the complex of Abi2 + Nckap1l/Nckap1/114697939 [NCKAP1] + Cyfip2/Cyfip1 -| the complex of Wasf1 + Brk1
* the complex of Wasf1 + Brk1 -> Actr2 group (Actr2, Actr3, Actr3b, Arpc1a, Arpc1b, Arpc2, Arpc3, Arpc4, Arpc5l)
* Baiap2 -> Wasf2
* Wasf2 -> Actr2 group
* Rock1/Rock2 -> Myl7 group
* Rock1/Rock2 phosphorylates Slc9a1, Pip5k1a group (Pip5k1a, Pip5k1c, Pip5k1b, Pip4k2b, Pip4k2a, Pip4k2c, Pikfyve) and Limk1/Limk2
* Rock1/Rock2 -| Ppp1ca group (Ppp1ca, Ppp1cb, Ppp1cc, Ppp1r12a, Ppp1r12b, Ppp1r12c, 114683953 [PPP1C]) (phosphorylation)
* Pip5k1a group is linked to Vcl and Actn4/Actn1 via 1-Phosphatidyl-D-myo-inositol 4,5-bisphosphate/1-Phosphatidyl-1D-myo-inositol 3,4-bisphosphate
* Slc9a1 -> Ezr group (Ezr, Rdx, Msn, 114696029 [RDX])
* Ppp1ca group -| Myl7 group (dephosphorylation)
* 114696996 [DIAPH2] -> Pfn1 group (Pfn1, Pfn3, Pfn4, Pfn2, 114706479 [PFN], 119087513 [PFN])
* Cxcl12 -> Cxcr4
* Cxcr4 -> Gna12/Gna13
* F2 -> F2r/114702904 [F2R]
* F2r/114702904 [F2R] -> Gna12/Gna13
* Ins -> Insrr group (Insrr, Egfr, Fgfr1, Fgfr2, Fgfr3, Fgfr4, Pdgfra, Pdgfrb)
* Insrr group -> Sos1/Sos2
* Sos1/Sos2 -> Hras group (Hras, Kras, Nras, Rras, Rras2, Mras, 114685127 [HRAS], 114688488 [HRAS], 114693493 [HRAS], 114696553 [HRAS])
* Hras group -> Araf group (Araf, Braf, Raf1, Mos); Pik3cd group (Pik3cd, Pik3cb, Pik3ca, Pik3r2, Pik3r1, Pik3r3); Arhgef6
* Araf group phosphorylates Map2k1/Map2k2
* Map2k1/Map2k2 phosphorylates Mapk1/Mapk3/114710523 [ERK]
* Mapk1/Mapk3/114710523 [ERK] -| Rock1/Rock2 (phosphorylation)
* Arhgef6 -> Rac1/Rac2/Rac3
* Egf group (Egf, Fgf1, Fgf2, Fgf18, Fgf22, Fgf9, Fgf20, Fgf3, Fgf4, Fgf5, Fgf17, Fgf6, Fgf10, Fgf16, Fgf8, Fgf7, Fgf19, Fgf21, Fgf23, Pdgfa, Pdgfb, Pdgfc, Pdgfd) -> Insrr group
* Fn1 -> Itga1 group (Itga1, Itga2, Itga2b, Itga3, Itga4, Itga5, Itga6, Itga7, Itga8, Itga9, Itga10, Itga11, Itgav, Itgal, Itgae, Itgb1, Itgb2, Itgb3, Itgb4, Itgb5, Itgb6, Itgb7, Itgb8, 114704404 [ITGAM], 114704405 [ITGAX], 114704406 [ITGAD], 114700344 [ITGB2])
* Itga1 group -> Src; the complex of Crkl/Crk/119088838 [CRK] + Bcar1 + Ptk2
* Src phosphorylates Arhgap35
* Arhgap35 -| Rhoa/114700910 [RHOA]
* the complex of Crkl/Crk/119088838 [CRK] + Bcar1 + Ptk2 -> Dock1
* Dock1 -> Rac1/Rac2/Rac3
* Acetylcholine -> Bdkrb1 group (Bdkrb1, Bdkrb2, Chrm1, Chrm2, Chrm3, Chrm4, Chrm5, 114697493 [CHRM5])
* Bdkrb1 group -> Gng14/Gng12
* Gng14/Gng12 -> Fgd1/Fgd3; Pak1 group
* Fgd1/Fgd3 -> Cdc42/114691309 [CDC42]/114701275 [CDC42]
* Cdc42/114691309 [CDC42]/114701275 [CDC42] -> Pak1 group; Iqgap1 group; Diaph3; Wasl
* Diaph3 -> Baiap2
* Baiap2 -> Enah
* Wasl -> Actr2 group
* Kng1 -> Bdkrb1 group
* C5 group (C5, C6, C7, C8a, C8b, C8g, C9) -> Akt2/Akt3/Akt1
* Akt2/Akt3/Akt1 -> Rgcc (phosphorylation)
* Rgcc -> Rhoa/114700910 [RHOA]
* Vav2 group (Vav2, Vav1, Vav3, Tiam1) is linked to Pik3cd group via Phosphatidylinositol-3,4,5-trisphosphate
* Vav2 group -> Rac1/Rac2/Rac3
* Apc2/Apc -> Arhgef4/Spata13
* Arhgef4/Spata13 -> Rac1/Rac2/Rac3
* Actg1/Actb/114684256 [ACTB_G1] --- Actr2 group
* Cyria/Cyrib -| Rac1/Rac2/Rac3
* Actg1/Actb/114684256 [ACTB_G1] --- Cfl2/Cfl1/114704956 [CFL]; Pfn1 group; Tmsb4x/114699182 [TMSB4]/114702040 [TMSB4]
* Ssh3/Ssh1/Ssh2 dephosphorylates Cfl2/Cfl1/114704956 [CFL]
* Myh11 group (Myh11, Myh14, Myh10, Myh9) --- Actg1/Actb/114684256 [ACTB_G1]; Myl7 group
* Vcl is linked to Pip5k1a group via 1-Phosphatidyl-D-myo-inositol 4,5-bisphosphate/1-Phosphatidyl-1D-myo-inositol 3,4-bisphosphate
* Pip5k1a group -| Scin/Gsn

Genes:
* Actg1 (114680598): LOW QUALITY PROTEIN: actin, cytoplasmic 2 [K05692]
* Baiap2 (114680621): brain-specific angiogenesis inhibitor 1-associated protein 2 isoform X1 [K05627]
* Rac3 (114680645): ras-related C3 botulinum toxin substrate 3 isoform X1 [K07861]
* Itga10 (114680916): LOW QUALITY PROTEIN: integrin alpha-10 [K06586]
* Fgfr1 (114681341): fibroblast growth factor receptor 1 isoform X4 [K04362; EC 2.7.10.1]
* Arhgap35 (114681429): rho GTPase-activating protein 35 [K05732]
* Akt2 (114681524): RAC-beta serine/threonine-protein kinase isoform X1 [K04456; EC 2.7.11.1]
* Sos1 (114681621): son of sevenless homolog 1 [K03099]
* Itga7 (114681739): integrin alpha-7 isoform X9 [K06583]
* Src (114681835): proto-oncogene tyrosine-protein kinase Src isoform X1 [K05704; EC 2.7.10.2]
* Myl9 (114681851): myosin regulatory light polypeptide 9 [K12755]
* Pdgfa (114682214): platelet-derived growth factor subunit A [K04359]
* Abi2 (114682488): abl interactor 2 isoform X1 [K05751]
* Itga9 (114682499): integrin alpha-9 [K06585]
* Pxn (114682605): paxillin isoform X1 [K05760]
* Egf (114682692): pro-epidermal growth factor [K04357]
* Crkl (114682714): crk-like protein [K04438]
* Mapk1 (114682732): mitogen-activated protein kinase 1 [K04371; EC 2.7.11.24]
* Arpc5l (114682779): actin-related protein 2/3 complex subunit 5-like protein [K05754]
* 114682879: lysophosphatidic acid receptor 2 [K04291]
* Chrm5 (114683079): muscarinic acetylcholine receptor M5 [K04133]
* Pip5k1a (114683196): phosphatidylinositol 4-phosphate 5-kinase type-1 alpha isoform X1 [K00889; EC 2.7.1.68]
* Insrr (114683362): LOW QUALITY PROTEIN: insulin receptor-related protein [K05086; EC 2.7.10.1]
* Iqgap3 (114683365): LOW QUALITY PROTEIN: ras GTPase-activating-like protein IQGAP3 [K05767]
* Lpar1 (114683458): lysophosphatidic acid receptor 1 isoform X1 [K04289]
* Fgf18 (114683479): fibroblast growth factor 18 [K04358]
* Chrm1 (114683623): muscarinic acetylcholine receptor M1 [K04129]
* Pdgfra (114683759): platelet-derived growth factor receptor alpha isoform X1 [K04363; EC 2.7.10.1]
* 114683953: serine/threonine-protein phosphatase PP1 catalytic subunit [K06269; EC 3.1.3.16]
* Myh11 (114683994): myosin-11 [K10352]
* Pik3cd (114684032): LOW QUALITY PROTEIN: phosphatidylinositol 4,5-bisphosphate 3-kinase catalytic subunit delta isoform [K00922; EC 2.7.1.153]
* Apc2 (114684081): LOW QUALITY PROTEIN: adenomatous polyposis coli protein 2 [K02085]
* Fgf22 (114684105): fibroblast growth factor 22 isoform X1 [K04358]
* Vav2 (114684216): guanine nucleotide exchange factor VAV2 isoform X4 [K05730]
* Sos2 (114684224): son of sevenless homolog 2 isoform X1 [K03099]
* 114684256: actin, cytoplasmic 2-like [K05692]
* Myh14 (114684334): myosin-14 isoform X1 [K10352]
* Enah (114684426): protein enabled homolog isoform X1 [K05746]
* Pak4 (114684638): serine/threonine-protein kinase PAK 4 [K05734; EC 2.7.11.1]
* Actn4 (114684682): alpha-actinin-4 isoform X3 [K05699]
* Fgf21 (114684727): fibroblast growth factor 21 [K22429]
* Chrm3 (114685023): muscarinic acetylcholine receptor M3 isoform X1 [K04131]
* 114685127: GTPase HRas-like [K02833]
* Ezr (114685672): ezrin [K08007]
* Ppp1ca (114685987): serine/threonine-protein phosphatase PP1-alpha catalytic subunit [K06269; EC 3.1.3.16]
* Ssh3 (114686001): protein phosphatase Slingshot homolog 3 isoform X1 [K05766; EC 3.1.3.16, 3.1.3.48]
* Pfn1 (114686334): profilin-1 [K05759]
* Vav1 (114686543): proto-oncogene vav [K05730]
* 114686692: lysophosphatidic acid receptor 2 [K04291]
* Arhgef1 (114686813): rho guanine nucleotide exchange factor 1 isoform X1 [K12330]
* Ssh1 (114686974): LOW QUALITY PROTEIN: protein phosphatase Slingshot homolog 1 [K05766; EC 3.1.3.16, 3.1.3.48]
* Rras (114687180): ras-related protein R-Ras isoform X1 [K07829]
* Gng14 (114687652): putative guanine nucleotide-binding protein G(I)/G(S)/G(O) subunit gamma-14 [K04347]
* Map2k2 (114688121): dual specificity mitogen-activated protein kinase kinase 2 [K04369; EC 2.7.12.2]
* Pip5k1c (114688360): LOW QUALITY PROTEIN: phosphatidylinositol 4-phosphate 5-kinase type-1 gamma [K00889; EC 2.7.1.68]
* 114688488: GTPase HRas-like [K02833]
* Pik3r2 (114688966): phosphatidylinositol 3-kinase regulatory subunit beta isoform X1 [K02649]
* Ppp1r12c (114689078): protein phosphatase 1 regulatory subunit 12C isoform X1 [K17457]
* Fgfr4 (114689359): fibroblast growth factor receptor 4 [K05095; EC 2.7.10.1]
* Fgd3 (114689508): FYVE, RhoGEF and PH domain-containing protein 3 [K05722]
* Pfn3 (114689539): profilin-3 [K05759]
* Arpc4 (114689606): actin-related protein 2/3 complex subunit 4 [K05755]
* Brk1 (114689615): protein BRICK1 isoform X2 [K05752]
* Raf1 (114689636): RAF proto-oncogene serine/threonine-protein kinase isoform X1 [K04366; EC 2.7.11.1]
* Cxcl12 (114689656): stromal cell-derived factor 1 isoform X1 [K10031]
* Cyfip2 (114689819): cytoplasmic FMR1-interacting protein 2 isoform X2 [K05749]
* Rdx (114690265): radixin [K05762]
* Gna13 (114690445): guanine nucleotide-binding protein subunit alpha-13 isoform X1 [K04639]
* Arhgef4 (114690526): rho guanine nucleotide exchange factor 4 isoform X3 [K05769]
* Akt3 (114690660): RAC-gamma serine/threonine-protein kinase isoform X1 [K04456; EC 2.7.11.1]
* Chrm2 (114691013): muscarinic acetylcholine receptor M2 [K04130]
* Arhgef12 (114691150): rho guanine nucleotide exchange factor 12 isoform X1 [K07532]
* 114691309: cell division control protein 42 homolog [K04393]
* Crk (114691441): adapter molecule crk isoform X1 [K04438]
* Ssh2 (114691464): protein phosphatase Slingshot homolog 2 isoform X1 [K05766; EC 3.1.3.16, 3.1.3.48]
* Git1 (114691471): ARF GTPase-activating protein GIT1 isoform X1 [K05737]
* Map2k1 (114691497): dual specificity mitogen-activated protein kinase kinase 1 isoform X2 [K04368; EC 2.7.12.2]
* Itga11 (114691660): integrin alpha-11 [K06587]
* Cyria (114692002): CYFIP-related Rac1 interactor A [K27976]
* Fgfr2 (114692385): fibroblast growth factor receptor 2 isoform X2 [K05093; EC 2.7.10.1]
* Itgb6 (114692435): integrin beta-6 isoform X1 [K06589]
* C8g (114692793): complement component C8 gamma chain isoform X1 [K03999]
* Dock1 (114692902): dedicator of cytokinesis protein 1 isoform X1 [K13708]
* Itga3 (114692904): integrin alpha-3 isoform X1 [K06482]
* Pip4k2b (114692966): phosphatidylinositol 5-phosphate 4-kinase type-2 beta [K00920; EC 2.7.1.149]
* Myh10 (114693145): myosin-10 isoform X1 [K10352]
* Cfl2 (114693369): cofilin-2 [K05765]
* 114693493: GTPase HRas-like [K02833]
* Mras (114693556): ras-related protein M-Ras isoform X2 [K07831]
* Pik3cb (114693559): phosphatidylinositol 4,5-bisphosphate 3-kinase catalytic subunit beta isoform [K00922; EC 2.7.1.153]
* Hras (114693595): GTPase HRas isoform X1 [K02833]
* Fn1 (114693605): LOW QUALITY PROTEIN: fibronectin [K05717]
* Limk1 (114693645): LIM domain kinase 1 isoform X1 [K05743; EC 2.7.11.1]
* Spata13 (114693828): spermatogenesis-associated protein 13 isoform X1 [K05769]
* Fgf9 (114693842): fibroblast growth factor 9 [K04358]
* Pip4k2a (114693914): phosphatidylinositol 5-phosphate 4-kinase type-2 alpha isoform X1 [K00920; EC 2.7.1.149]
* Itga8 (114693946): LOW QUALITY PROTEIN: integrin alpha-8 [K06584]
* Limk2 (114694032): LIM domain kinase 2 isoform X1 [K05744; EC 2.7.11.1]
* Fgfr3 (114694056): fibroblast growth factor receptor 3 isoform X4 [K05094; EC 2.7.10.1]
* Myl7 (114694098): myosin regulatory light chain 2, atrial isoform isoform X1 [K12754]
* Myh9 (114694213): myosin-9 [K10352]
* Rac2 (114694231): ras-related C3 botulinum toxin substrate 2 [K07860]
* Pdgfb (114694276): platelet-derived growth factor subunit B isoform X1 [K17386]
* F2r (114694648): proteinase-activated receptor 1 [K03914]
* Iqgap2 (114694649): ras GTPase-activating-like protein IQGAP2 isoform X1 [K05767]
* Scin (114695084): adseverin [K05768]
* Fgf20 (114695166): fibroblast growth factor 20 [K04358]
* Ins (114695174): insulin [K04526]
* Fgf3 (114695227): fibroblast growth factor 3 [K04358]
* Fgf4 (114695229): fibroblast growth factor 4 [K04358]
* Fgf19 (114695237): fibroblast growth factor 19 [K22603]
* Pik3ca (114695335): phosphatidylinositol 4,5-bisphosphate 3-kinase catalytic subunit alpha isoform [K00922; EC 2.7.1.153]
* Wasl (114695594): neural Wiskott-Aldrich syndrome protein isoform X1 [K23612]
* Ppp1r12a (114695636): protein phosphatase 1 regulatory subunit 12A isoform X1 [K06270]
* Fgf5 (114695719): fibroblast growth factor 5 isoform X1 [K04358]
* 114696029: radixin-like [K05762]
* Iqgap1 (114696197): ras GTPase-activating-like protein IQGAP1 [K16848]
* Ppp1cb (114696284): serine/threonine-protein phosphatase PP1-beta catalytic subunit [K06269; EC 3.1.3.16]
* 114696413: myosin regulatory light chain 12B [K12757]
* 114696416: myosin regulatory light polypeptide 9 isoform X1 [K12757]
* Itgb2 (114696529): integrin beta-2 [K06464]
* 114696553: GTPase HRas-like [K02833]
* Nckap1l (114696601): nck-associated protein 1-like [K05750]
* Itga5 (114696602): integrin alpha-5 [K06484]
* Itgb7 (114696632): integrin beta-7 isoform X1 [K06590]
* Actr3 (114696943): actin-related protein 3 [K18584]
* Cxcr4 (114696964): C-X-C chemokine receptor type 4 isoform X1 [K04189]
* 114696996: diaphanous 2 [K05741]
* Kng1 (114697109): kininogen-1 isoform X1 [K03898]
* Cdc42 (114697206): cell division control protein 42 homolog isoform X1 [K04393]
* Pfn4 (114697234): profilin-4 [K05759]
* C6 (114697334): complement component C6 [K03995]
* C7 (114697336): LOW QUALITY PROTEIN: complement component C7 [K03996]
* C9 (114697344): complement component C9 [K04000]
* 114697493: muscarinic acetylcholine receptor M5 [K04133]
* Rras2 (114697601): ras-related protein R-Ras2 isoform X1 [K07830]
* Cyrib (114697728): CYFIP-related Rac1 interactor B isoform X2 [K27976]
* Actn1 (114697781): alpha-actinin-1 isoform X1 [K05699]
* 114697939: NCK-associated protein 1 [K05750]
* Ppp1r12b (114698113): protein phosphatase 1 regulatory subunit 12B isoform X1 [K12329]
* Rock1 (114698172): rho-associated protein kinase 1 [K04514; EC 2.7.11.39]
* Pak3 (114698321): serine/threonine-protein kinase PAK 3 isoform X1 [K05733; EC 2.7.11.1]
* Tiam1 (114698453): LOW QUALITY PROTEIN: T-lymphoma invasion and metastasis-inducing protein 1 [K05731]
* Nras (114698582): GTPase NRas [K07828]
* Pak1 (114698679): serine/threonine-protein kinase PAK 1 [K04409; EC 2.7.11.1]
* Fgf17 (114698782): fibroblast growth factor 17 [K04358]
* Rock2 (114698838): rho-associated protein kinase 2 isoform X1 [K17388; EC 2.7.11.39]
* 114699182: thymosin, beta 4 [K05764]
* Rgcc (114699519): regulator of cell cycle RGCC isoform X1 [K26108]
* F2 (114699696): prothrombin [K01313; EC 3.4.21.5]
* Chrm4 (114699703): muscarinic acetylcholine receptor M4 [K04132]
* Diaph3 (114699723): protein diaphanous homolog 3 isoform X1 [K05745]
* Vav3 (114699957): guanine nucleotide exchange factor VAV3 isoform X1 [K05730]
* Actr3b (114700059): actin-related protein 3B isoform X1 [K18584]
* Vcl (114700210): vinculin isoform X1 [K05700]
* 114700344: integrin beta-2-like protein isoform X1 [K06464]
* Pdgfc (114700491): platelet-derived growth factor C isoform X1 [K05450]
* 114700910: transforming protein RhoA-like [K04513]
* Gng12 (114700920): guanine nucleotide-binding protein G(I)/G(S)/G(O) subunit gamma-12 [K04347]
* Itgb8 (114701036): integrin beta-8 [K06591]
* Arhgef7 (114701258): rho guanine nucleotide exchange factor 7 isoform X1 [K13710]
* 114701275: cell division control protein 42 homolog [K04393]
* Fgf6 (114701407): fibroblast growth factor 6 [K04358]
* Fgf23 (114701473): fibroblast growth factor 23 [K22428]
* Bdkrb2 (114701887): B2 bradykinin receptor [K03916]
* Bdkrb1 (114701888): LOW QUALITY PROTEIN: B1 bradykinin receptor [K03915]
* Pfn2 (114701951): profilin-2 isoform X1 [K05759]
* 114702040: thymosin, beta 4 [K05764]
* Mylk4 (114702188): myosin light chain kinase family member 4 isoform X1 [K00907; EC 2.7.11.18]
* Itga2b (114702233): LOW QUALITY PROTEIN: integrin alpha-IIb [K06476]
* Itgb3 (114702284): integrin beta-3 [K06493]
* Fgd1 (114702877): FYVE, RhoGEF and PH domain-containing protein 1 isoform X1 [K05720]
* 114702904: coagulation factor II (thrombin) receptor [K03914]
* Tmsb4x (114702939): thymosin beta-4 [K05764]
* Itga2 (114703016): LOW QUALITY PROTEIN: integrin alpha-2 [K06481]
* Akt1 (114703046): RAC-alpha serine/threonine-protein kinase [K04456; EC 2.7.11.1]
* Itgav (114703598): integrin alpha-V isoform X1 [K06487]
* Nckap1 (114703607): nck-associated protein 1 isoform X1 [K05750]
* Pak5 (114703664): serine/threonine-protein kinase PAK 5 isoform X1 [K05736; EC 2.7.11.1]
* Actr2 (114703682): actin-related protein 2 isoform X3 [K17260]
* Itga4 (114703730): integrin alpha-4 [K06483]
* Itga1 (114703745): integrin alpha-1 [K06480]
* Pik3r1 (114703850): phosphatidylinositol 3-kinase regulatory subunit alpha isoform X1 [K02649]
* Araf (114703900): serine/threonine-protein kinase A-Raf isoform X2 [K08845; EC 2.7.11.1]
* Fgf10 (114704240): fibroblast growth factor 10 [K04358]
* Mapk3 (114704332): mitogen-activated protein kinase 3 [K04371; EC 2.7.11.24]
* Myl11 (114704363): myosin regulatory light chain 2, skeletal muscle isoform [K12758]
* Itgal (114704367): integrin alpha-L isoform X1 [K05718]
* 114704404: integrin alpha-M [K06461]
* 114704405: integrin alpha X [K06462]
* 114704406: integrin alpha D [K06594]
* Itga6 (114704479): LOW QUALITY PROTEIN: integrin alpha-6 [K06485]
* Arpc3 (114704562): actin-related protein 2/3 complex subunit 3 [K05756]
* Ppp1cc (114704570): serine/threonine-protein phosphatase PP1-gamma catalytic subunit isoform X1 [K06269; EC 3.1.3.16]
* 114704572: myosin regulatory light chain 2 [K10351]
* Ptk2 (114704659): focal adhesion kinase 1 isoform X1 [K05725; EC 2.7.10.2]
* C5 (114704700): complement C5 [K03994]
* Gsn (114704703): gelsolin isoform X1 [K05768]
* Pip4k2c (114704808): phosphatidylinositol 5-phosphate 4-kinase type-2 gamma isoform X1 [K00920; EC 2.7.1.149]
* Mylk (114704843): myosin light chain kinase, smooth muscle isoform X1 [K00907; EC 2.7.11.18]
* Itgb5 (114704849): LOW QUALITY PROTEIN: integrin beta-5 [K06588]
* Lpar4 (114704891): lysophosphatidic acid receptor 4 [K04275]
* Fgf16 (114704897): fibroblast growth factor 16 [K04358]
* 114704956: cofilin-1-like [K05765]
* Pikfyve (114705066): 1-phosphatidylinositol 3-phosphate 5-kinase isoform X1 [K00921; EC 2.7.1.150]
* Apc (114705120): adenomatous polyposis coli protein isoform X1 [K02085]
* Rhoa (114705216): transforming protein RhoA [K04513]
* Actb (114705499): actin, cytoplasmic 1 [K05692]
* Gna12 (114705518): guanine nucleotide-binding protein subunit alpha-12 [K04346]
* Egfr (114705532): epidermal growth factor receptor isoform X1 [K04361; EC 2.7.10.1]
* Mylk2 (114705574): myosin light chain kinase 2, skeletal/cardiac muscle [K00907; EC 2.7.11.18]
* Itgb1 (114705780): integrin beta-1 isoform X1 [K05719]
* C8b (114705806): complement component C8 beta chain [K03998]
* C8a (114705811): LOW QUALITY PROTEIN: complement component C8 alpha chain [K03997]
* Pak6 (114705916): serine/threonine-protein kinase PAK 6 [K05735; EC 2.7.11.1]
* Slc9a1 (114705938): sodium/hydrogen exchanger 1 [K05742]
* Wasf2 (114705950): wiskott-Aldrich syndrome protein family member 2 [K05748]
* Itgae (114706328): integrin alpha-E [K06524]
* 114706423: LOW QUALITY PROTEIN: ras GTPase-activating-like protein IQGAP1 [K16848]
* Msn (114706464): moesin [K05763]
* 114706479: profilin-2-like [K05759]
* Braf (114706830): LOW QUALITY PROTEIN: serine/threonine-protein kinase B-raf [K04365; EC 2.7.11.1]
* Pik3r3 (114706924): phosphatidylinositol 3-kinase regulatory subunit gamma isoform X1 [K02649]
* Itgb4 (114707063): integrin beta-4 isoform X2 [K06525]
* Fgf2 (114707170): fibroblast growth factor 2 isoform X1 [K18497]
* Arhgef6 (114707232): rho guanine nucleotide exchange factor 6 isoform X1 [K05729]
* Pdgfrb (114707365): LOW QUALITY PROTEIN: platelet-derived growth factor receptor beta [K05089; EC 2.7.10.1]
* Wasf1 (114707507): wiskott-Aldrich syndrome protein family member 1 isoform X1 [K05753]
* Rac1 (114707535): ras-related C3 botulinum toxin substrate 1 isoform X1 [K04392]
* Arpc1a (114707541): actin-related protein 2/3 complex subunit 1A [K05757]
* Arpc1b (114707564): actin-related protein 2/3 complex subunit 1B [K05757]
* Pdgfd (114708007): platelet-derived growth factor D isoform X1 [K05450]
* Fgf8 (114708136): fibroblast growth factor 8 isoform X2 [K04358]
* Fgf1 (114708354): fibroblast growth factor 1 isoform X1 [K18496]
* Kras (114708477): GTPase KRas isoform X2 [K07827]
* Lpar5 (114708819): lysophosphatidic acid receptor 5 [K08390]
* Cyfip1 (114708979): LOW QUALITY PROTEIN: cytoplasmic FMR1-interacting protein 1 [K05749]
* Fgf7 (114709068): fibroblast growth factor 7 [K04358]
* Bcar1 (114709099): breast cancer anti-estrogen resistance protein 1 isoform X1 [K05726]
* Cfl1 (114709166): cofilin-1 [K05765]
* Arpc2 (114709280): actin-related protein 2/3 complex subunit 2 [K05758]
* Mylk3 (114709967): myosin light chain kinase 3 isoform X1 [K00907; EC 2.7.11.18]
* Pip5k1b (114710028): phosphatidylinositol 4-phosphate 5-kinase type-1 beta [K00889; EC 2.7.1.68]
* Pak2 (114710030): serine/threonine-protein kinase PAK 2 [K04410; EC 2.7.11.1]
* Mos (114710220): proto-oncogene serine/threonine-protein kinase mos [K04367; EC 2.7.11.1]
* Myl10 (114710330): LOW QUALITY PROTEIN: myosin regulatory light chain 10 [K12756]
* 114710523: mitogen-activated protein kinase 1-like [K04371; EC 2.7.11.24]
* 119087513: profilin-1-like [K05759]
* 119088838: C-crk adapter molecule crk [K04438]

Compounds on the reference map, across all species:
1-Acyl-sn-glycerol 3-phosphate; Acetylcholine; 1-Phosphatidyl-D-myo-inositol 4,5-bisphosphate; Phosphatidylinositol-3,4,5-trisphosphate; 1-Phosphatidyl-1D-myo-inositol 3,4-bisphosphate

Related pathways:
* MAPK signaling pathway; Focal adhesion; Adherens junction
